A KEGG organism pathway
Organism: Dechloromonas sp. HYN0024 (Prokaryotes > Bacteria > Betaproteobacteria > Dechloromonas)
Projected from a reference pathway through KEGG orthologs, so not all of it need apply to this organism.

Genes:
- HYN24_07185: ribonuclease III [K03685; EC 3.1.26.3]
- HYN24_05165: oligoribonuclease [K13288; EC 3.1.-.-]

The pathway described above: Ribosome biogenesis in eukaryotes - Dechloromonas sp. HYN0024
KEGG pathway dey03008
Class: Genetic Information Processing > Translation

Ribosomes are the cellular factories responsible for making proteins. In eukaryotes, ribosome biogenesis involves the production and correct assembly of four rRNAs and about 80 ribosomal proteins. It requires hundreds of factors not present in the mature particle. In the absence of these proteins, ribosome biogenesis is stalled and cell growth is terminated even under optimal growth conditions. The primary pre-rRNA transcript is assembled into the 90S pre-ribosome, which contains both 40S and 60S assembly factors. Within this complex, the pre-rRNA is cleaved. pre-60S ribosomes are subjected to several sequential processing steps in the nucleoplasm involving numerous assembly intermediates before it is exported to the cytoplasm and matured into the 60S ribosomal subunit. The pre-40S ribosome is matured to the small ribosomal subunit in the cytoplasm by cleavage.
